RNA processing > RNA surveillance > exosome complex > EXO9 core complex > component RRP43
Quercus lobata, MapMan bin assignment (PLAZA 5.0)

Identifier: 16.4.1.1.4
Parent bin: RNA processing > RNA surveillance > exosome complex > EXO9 core complex

Genes assigned to this bin (1):
- QL02p103266
